Organism: Haloterrigena turkmenica DSM 5511, genome GCF_000025325.1 (Euryarchaeota); 36 of 67 orthologous groups of one pathway present.

- DusA, tRNA-dihydrouridine synthase (COG0042; EC 1.3.1.91): HTUR_RS09315 (WP_012943068.1, 250 aa)
- MiaB, tRNA A37 methylthiotransferase MiaB (COG0621; EC 2.8.4.3): HTUR_RS02800 (WP_012941776.1, 417 aa)
- TsaC, tRNA A37 threonylcarbamoyladenosine synthetase subunit TsaC/SUA5/YrdC (COG0009; EC 2.7.7.87): HTUR_RS00225 (WP_012941280.1, 202 aa)
- TsaD, tRNA A37 threonylcarbamoyltransferase TsaD (COG0533; EC 2.3.1.234): HTUR_RS15080 (WP_012944183.1, 578 aa)
- Bud32, tRNA A37 threonylcarbamoyltransferase component Bud32 (COG3642): HTUR_RS15080 (WP_012944183.1, 578 aa)
- Pcc1, tRNA A37 threonylcarbamoyladenosine modification (KEOPS) complex,  Pcc1 subunit (COG2892): HTUR_RS07280 (WP_012942672.1, 87 aa)
- Trm11, tRNA G10 N-methylase Trm11 (COG1041; EC 2.1.1.214): HTUR_RS00655 (WP_012941365.1, 371 aa)
- MnmE, tRNA U34 5-carboxymethylaminomethyl modifying GTPase MnmE/TrmE (COG0486): HTUR_RS18620 (WP_012944884.1, 212 aa)
- QueC, 7-cyano-7-deazaguanine synthase (queuosine biosynthesis) (COG0603; EC 6.3.4.20): HTUR_RS06840 (WP_012942586.1, 243 aa)
- QueD, 6-pyruvoyl-tetrahydropterin synthase (COG0720; EC 4.1.2.50): HTUR_RS06830 (WP_012942584.1, 174 aa)
- QueE, 7-carboxy-7-deazaguanine synthase NrdG/QueE (COG0602; EC:4.3.99.3): HTUR_RS06835 (WP_012942585.1, 274 aa)
- CCA1, tRNA nucleotidyltransferase (CCA-adding enzyme) (COG1746; EC 2.7.7.72): HTUR_RS02060 (WP_012941641.1, 494 aa)
- Cgi121, tRNA threonylcarbamoyladenosine modification (KEOPS) complex,  Cgi121 subunit (COG1617): HTUR_RS18415 (WP_012944845.1, 178 aa)
- Gcd14, tRNA A58 N-methylase Trm61 (COG2519; EC 2.1.1.220): HTUR_RS03995 (WP_012942012.1, 270 aa), HTUR_RS20760 (WP_012945304.1, 360 aa)
- Pus10, tRNA U54 and U55 pseudouridine synthase Pus10 (COG1258; EC 5.4.99.25): HTUR_RS03690 (WP_012941957.1, 457 aa)
- SEN2, tRNA splicing endonuclease subunit SEN34 (COG1676; EC 4.6.1.16): HTUR_RS17815 (WP_012944725.1, 351 aa)
- TadA, tRNA(Arg) A34 adenosine deaminase TadA (COG0590; EC 3.5.4.33): HTUR_RS21180 (WP_049941989.1, 154 aa)
- Tgt, Queuine/archaeosine tRNA-ribosyltransferase (COG0343; EC 2.4.2.29): HTUR_RS03580 (WP_012941936.1, 491 aa)
- TiaS, tRNA(Ile2) C34 agmatinyltransferase TiaS (COG1571; EC 6.3.4.22): HTUR_RS11975 (WP_012943587.1, 431 aa)
- TilS, tRNA(Ile)-lysidine synthase TilS/MesJ or tRNA-C32 2-thiocytidine synthase TtcA (COG0037; EC 6.3.4.19;EC 2.8.1.-): HTUR_RS13940 (WP_012943962.1, 319 aa)
- TmcA, tRNA(Met) C34 N-acetyltransferase TmcA (COG1444; EC 2.3.1.193): HTUR_RS12510 (WP_012943687.1, 793 aa)
- Trm4, tRNA-C34 or C48 C5-methylase Trm4/Trm9 (COG0144; EC:2.1.1.229;EC 2.1.1.-): HTUR_RS10005 (WP_012943206.1, 302 aa)
- Trm5, tRNA-G37 N-methylase Trm5 (COG2520; EC 2.1.1.228): HTUR_RS00985 (WP_012941431.1, 416 aa), HTUR_RS13570 (WP_012943893.1, 326 aa)
- Trm7, tRNA-C32/G34 (ribose-2'-O)-methylase Trm7 (COG0293; EC 2.1.1.205): HTUR_RS00815 (WP_012941397.1, 261 aa)
- TrmJ, tRNA-C32,U32 (ribose-2'-O)-methylase TrmJ or a related methyltransferase (COG0565; EC 2.1.1.200): HTUR_RS09045 (WP_012943018.1, 255 aa)
- Dcm, tRNA-C38 C5-methylase DNMT2/TRDMT1 (COG0270; EC 2.1.1.204): HTUR_RS25205 (WP_012946216.1, 618 aa)
- CmoM, tRNA-U34 5-carboxymethoxyuridine methylase CmoM (COG2227; EC:2.1.1.-): HTUR_RS17430 (WP_012944659.1, 222 aa)
- TrmN6, tRNA1(Val) A37 N6-methylase TrmN6 (COG4123; EC 2.1.1.223): HTUR_RS05115 (WP_012942237.1, 360 aa)
- TrmR, tRNA 5-hydroxyU34 O-methylase TrmR/YrrM (COG4122; EC 2.1.1.-): HTUR_RS03840 (WP_012941984.1, 249 aa), HTUR_RS04480 (WP_012942112.1, 222 aa), HTUR_RS06490 (WP_226377487.1, 116 aa)
- TrmY, tRNA pseudouridine-54 N-methylase (COG1901; EC 2.1.1.257): HTUR_RS03665 (WP_012941952.1, 199 aa)
- Trm1, tRNA-G26 N,N-dimethylase Trm1 (COG1867; EC 2.1.1.216): HTUR_RS15525 (WP_012944273.1, 373 aa)
- TruA, tRNA-U38,U39,U40 pseudouridine synthase TruA (COG0101; EC 5.4.99.12): HTUR_RS16595 (WP_012944490.1, 295 aa)
- TruB, tRNA-U55 pseudouridine synthase TruB (COG0130; EC 5.4.99.25): HTUR_RS11130 (WP_012943421.1, 304 aa)
- TruD, tRNA(Glu) U13 pseudouridine synthase TruD (COG0585; EC 5.4.99.27): HTUR_RS07235 (WP_012942664.1, 454 aa)
- Tyw1, Wyosine [tRNA(Phe)-imidazoG37] synthetase (COG0731; EC 4.1.3.44): HTUR_RS14665 (WP_012944103.1, 345 aa)
- , Predicted subunit of tRNA(5-methylaminomethyl-2-thiouridylate) methyltransferase (COG2117): HTUR_RS17155 (WP_012944605.1, 200 aa)
Not found in this genome: MiaA (COG0324), MiaE (COG4445), TsaB (COG1214), TsaE (COG0802), TcdA (COG1179), TrmB (COG0220), TrmD (COG0336), MnmA (COG0482), MnmC (COG4121), MnmG (COG0445), PcnB (COG0617), QueA (COG0809), QueFC (COG0780), QueG (COG1600), SelU (COG2603), SpoU (COG0566), Tan1 (COG1818), RluF (COG1187), Thg1 (COG4021), TmcAL (COG1323), Trl1 (COG5324), TrmA (COG2265), TrmFO (COG1206), CmoB (COG0500), TapT (COG1187), TrmK (COG2384), TrmL (COG0219), TrmO (COG1720), Trm10 (COG2419), Trm14 (COG0116), Tyw3 (COG1590)

Pathway or system: tRNA modification.
